Reactions with no subsystem in Hapterophycus canaliculatus (part 8 of 24)
Subsystem of phaeogem Hapterophycus canaliculatus MALE, a genome-scale metabolic model of Hapterophycus canaliculatus. It holds 1202 reactions and 6835 genes.

- a tripeptidyl-peptidase II substrate + H2O -> a tripeptide + a peptide + 2 H+ in the cytosol. TPP, encoded by (H_canaliculatus_M_contigs62310_1_1 and H_canaliculatus_M_contigs9053_2_1 and H_canaliculatus_M_contigs68740_1_1 and H_canaliculatus_M_contigs64995_1_1 and H_canaliculatus_M_contigs2430_1_1 and H_canaliculatus_M_contigs64642_1_1 and H_canaliculatus_M_contigs11204_1_1 and H_canaliculatus_M_contigs6349_1_1 and H_canaliculatus_M_contigs21283_2_1 and H_canaliculatus_M_contigs41251_1_1 and H_canaliculatus_M_contigs4204_3_1 and H_canaliculatus_M_contigs17656_1_1 and H_canaliculatus_M_contigs50946_1_1 and H_canaliculatus_M_contigs14327_1_1 and H_canaliculatus_M_contigs49755_1_2 and H_canaliculatus_M_contigs66399_1_1 and H_canaliculatus_M_contigs71667_1_1 and H_canaliculatus_M_contigs32522_1_1 and H_canaliculatus_M_contigs30430_1_1 and H_canaliculatus_M_contigs57117_1_1 and H_canaliculatus_M_contigs59988_1_1 and H_canaliculatus_M_contigs68926_1_1) or (H_canaliculatus_M_contigs38245_1_1) or (H_canaliculatus_M_contigs3583_1_1 and H_canaliculatus_M_contigs10598_1_1) or (H_canaliculatus_M_contigs53524_1_1 and H_canaliculatus_M_contigs48424_1_1 and H_canaliculatus_M_contigs33460_1_1 and H_canaliculatus_M_contigs22466_1_1 and H_canaliculatus_M_contigs12856_3_1 and H_canaliculatus_M_contigs44758_1_1 and H_canaliculatus_M_contigs18752_2_1 and H_canaliculatus_M_contigs33460_2_1 and H_canaliculatus_M_contigs38245_1_1 and H_canaliculatus_M_contigs76179_1_1) or (H_canaliculatus_M_contigs10598_1_1) or (H_canaliculatus_M_contigs32522_1_1 and H_canaliculatus_M_contigs62310_1_1 and H_canaliculatus_M_contigs57117_1_1) or (H_canaliculatus_M_contigs14327_1_1) or (H_canaliculatus_M_contigs3583_1_1) or (H_canaliculatus_M_contigs21283_2_1) or (H_canaliculatus_M_contigs2430_1_1) or (H_canaliculatus_M_contigs33460_2_1) or (H_canaliculatus_M_contigs31941_1_1 and H_canaliculatus_M_contigs9365_1_1) or (H_canaliculatus_M_contigs2430_2_1 and H_canaliculatus_M_contigs4204_1_1 and H_canaliculatus_M_contigs9053_1_1) or (H_canaliculatus_M_contigs34582_1_1 and H_canaliculatus_M_contigs21738_1_1 and H_canaliculatus_M_contigs41157_1_1) or (H_canaliculatus_M_contigs17656_1_1 and H_canaliculatus_M_contigs32522_1_1 and H_canaliculatus_M_contigs62310_1_1 and H_canaliculatus_M_contigs57117_1_1) or (H_canaliculatus_M_contigs22466_1_1) or (H_canaliculatus_M_contigs59988_1_1 and H_canaliculatus_M_contigs41251_1_1 and H_canaliculatus_M_contigs30430_1_1 and H_canaliculatus_M_contigs71667_1_1) or (H_canaliculatus_M_contigs23210_1_1 and H_canaliculatus_M_contigs53244_1_1) or (H_canaliculatus_M_contigs4204_3_1) or (H_canaliculatus_M_contigs49755_1_2 and H_canaliculatus_M_contigs50946_1_1 and H_canaliculatus_M_contigs21283_2_1 and H_canaliculatus_M_contigs9053_2_1 and H_canaliculatus_M_contigs66399_1_1 and H_canaliculatus_M_contigs2430_1_1 and H_canaliculatus_M_contigs14327_1_1 and H_canaliculatus_M_contigs11204_1_1 and H_canaliculatus_M_contigs6349_1_1) or (H_canaliculatus_M_contigs17656_1_1 and H_canaliculatus_M_contigs62310_1_1 and H_canaliculatus_M_contigs71667_1_1 and H_canaliculatus_M_contigs68740_1_1 and H_canaliculatus_M_contigs32522_1_1 and H_canaliculatus_M_contigs57117_1_1 and H_canaliculatus_M_contigs30430_1_1 and H_canaliculatus_M_contigs59988_1_1 and H_canaliculatus_M_contigs64995_1_1 and H_canaliculatus_M_contigs41251_1_1 and H_canaliculatus_M_contigs64642_1_1) or (H_canaliculatus_M_contigs53524_1_1) or (H_canaliculatus_M_contigs68926_1_1) or (H_canaliculatus_M_contigs12608_1_1) or (H_canaliculatus_M_contigs17656_1_1 and H_canaliculatus_M_contigs62310_1_1 and H_canaliculatus_M_contigs71667_1_1 and H_canaliculatus_M_contigs68740_1_1 and H_canaliculatus_M_contigs32522_1_1 and H_canaliculatus_M_contigs57117_1_1 and H_canaliculatus_M_contigs30430_1_1 and H_canaliculatus_M_contigs59988_1_1 and H_canaliculatus_M_contigs64995_1_1 and H_canaliculatus_M_contigs41251_1_1 and H_canaliculatus_M_contigs68926_1_1 and H_canaliculatus_M_contigs64642_1_1 and H_canaliculatus_M_contigs4204_3_1) or (H_canaliculatus_M_contigs17382_1_12 and H_canaliculatus_M_contigs30925_1_1 and H_canaliculatus_M_contigs14333_1_4) or (H_canaliculatus_M_contigs49755_1_2) or (H_canaliculatus_M_contigs18752_2_1) or (H_canaliculatus_M_contigs76097_1_1 and H_canaliculatus_M_contigs56923_1_1 and H_canaliculatus_M_contigs58034_1_1) or (H_canaliculatus_M_contigs12856_3_1) or (H_canaliculatus_M_contigs76179_1_1) or (H_canaliculatus_M_contigs11204_1_1 and H_canaliculatus_M_contigs66399_1_1) or (H_canaliculatus_M_contigs62089_1_1) or (H_canaliculatus_M_contigs68740_1_1 and H_canaliculatus_M_contigs64995_1_1 and H_canaliculatus_M_contigs64642_1_1) or (H_canaliculatus_M_contigs49755_1_2 and H_canaliculatus_M_contigs50946_1_1 and H_canaliculatus_M_contigs9053_2_1 and H_canaliculatus_M_contigs2430_1_1 and H_canaliculatus_M_contigs6349_1_1) or (H_canaliculatus_M_contigs44758_1_1) or (H_canaliculatus_M_contigs48424_1_1) or (H_canaliculatus_M_contigs49755_1_2 and H_canaliculatus_M_contigs2430_1_1) or (H_canaliculatus_M_contigs4204_3_1 and H_canaliculatus_M_contigs68926_1_1) or (H_canaliculatus_M_contigs2430_2_1 and H_canaliculatus_M_contigs4204_1_1 and H_canaliculatus_M_contigs12608_1_1 and H_canaliculatus_M_contigs66988_1_1 and H_canaliculatus_M_contigs9053_1_1) or (H_canaliculatus_M_contigs48424_1_1 and H_canaliculatus_M_contigs76179_1_1 and H_canaliculatus_M_contigs18752_2_1) or (H_canaliculatus_M_contigs14806_1_1) or (H_canaliculatus_M_contigs76438_1_1) or (H_canaliculatus_M_contigs33865_1_1) or (H_canaliculatus_M_contigs4162_2_1) or (H_canaliculatus_M_contigs39875_1_1) or (H_canaliculatus_M_contigs33149_1_1) or (H_canaliculatus_M_contigs63391_1_1) or (H_canaliculatus_M_contigs43433_1_1).
- a dipeptidyl-peptidase II substrate + H2O -> a dipeptide + a peptide + 2 H+ in the cytosol. dipeptidyl-peptidase, encoded by (H_canaliculatus_M_contigs7430_3_1) or (H_canaliculatus_M_contigs5228_5_1 and H_canaliculatus_M_contigs9432_1_1 and H_canaliculatus_M_contigs34868_1_2) or (H_canaliculatus_M_contigs10511_1_1 and H_canaliculatus_M_contigs3505_1_1) or (H_canaliculatus_M_contigs387_2_1) or (H_canaliculatus_M_contigs3505_1_1) or (H_canaliculatus_M_contigs10511_1_1) or (H_canaliculatus_M_contigs33471_1_2) or (H_canaliculatus_M_contigs11286_1_2) or (H_canaliculatus_M_contigs5050_1_1) or (H_canaliculatus_M_contigs28971_2_1) or (H_canaliculatus_M_contigs25423_1_1) or (H_canaliculatus_M_contigs38671_1_1 and H_canaliculatus_M_contigs28971_2_1 and H_canaliculatus_M_contigs59870_1_1 and H_canaliculatus_M_contigs27488_1_1 and H_canaliculatus_M_contigs31419_1_3) or (H_canaliculatus_M_contigs65861_1_1).
- a dipeptidyl-peptidase III substrate + H2O -> a peptide + a dipeptide + 2 H+ in the cytosol. dipeptidyl-peptidase, encoded by (H_canaliculatus_M_contigs11286_1_2) or (H_canaliculatus_M_contigs5050_1_1) or (H_canaliculatus_M_contigs28971_2_1) or (H_canaliculatus_M_contigs7430_3_1) or (H_canaliculatus_M_contigs10511_1_1) or (H_canaliculatus_M_contigs3505_1_1) or (H_canaliculatus_M_contigs33471_1_2) or (H_canaliculatus_M_contigs38671_1_1 and H_canaliculatus_M_contigs28971_2_1 and H_canaliculatus_M_contigs59870_1_1 and H_canaliculatus_M_contigs27488_1_1 and H_canaliculatus_M_contigs31419_1_3) or (H_canaliculatus_M_contigs5228_5_1 and H_canaliculatus_M_contigs9432_1_1 and H_canaliculatus_M_contigs34868_1_2) or (H_canaliculatus_M_contigs10511_1_1 and H_canaliculatus_M_contigs3505_1_1) or (H_canaliculatus_M_contigs65861_1_1).
- a dipeptidyl-peptidase IV substrate + H2O -> a dipeptide + a peptide + 2 H+ in the cytosol. DPP IV/CD26, encoded by (H_canaliculatus_M_contigs11286_1_2) or (H_canaliculatus_M_contigs5050_1_1) or (H_canaliculatus_M_contigs38671_1_1) or (H_canaliculatus_M_contigs28971_2_1) or (H_canaliculatus_M_contigs7430_3_1) or (H_canaliculatus_M_contigs10511_1_1) or (H_canaliculatus_M_contigs3505_1_1) or (H_canaliculatus_M_contigs10024_1_1) or (H_canaliculatus_M_contigs31419_1_3) or (H_canaliculatus_M_contigs38671_1_1 and H_canaliculatus_M_contigs28971_2_1 and H_canaliculatus_M_contigs59870_1_1 and H_canaliculatus_M_contigs27488_1_1 and H_canaliculatus_M_contigs31419_1_3) or (H_canaliculatus_M_contigs33471_1_2) or (H_canaliculatus_M_contigs5228_5_1 and H_canaliculatus_M_contigs9432_1_1 and H_canaliculatus_M_contigs34868_1_2) or (H_canaliculatus_M_contigs10511_1_1 and H_canaliculatus_M_contigs3505_1_1) or (H_canaliculatus_M_contigs34680_1_1) or (H_canaliculatus_M_contigs27488_1_1) or (H_canaliculatus_M_contigs38671_1_1 and H_canaliculatus_M_contigs28971_2_1 and H_canaliculatus_M_contigs20708_1_1 and H_canaliculatus_M_contigs59870_1_1 and H_canaliculatus_M_contigs27488_1_1 and H_canaliculatus_M_contigs31419_1_3) or (H_canaliculatus_M_contigs27488_1_1 and H_canaliculatus_M_contigs28971_2_1 and H_canaliculatus_M_contigs59870_1_1 and H_canaliculatus_M_contigs38671_1_1) or (H_canaliculatus_M_contigs20708_1_1) or (H_canaliculatus_M_contigs59870_1_1) or (H_canaliculatus_M_contigs65861_1_1) or (H_canaliculatus_M_contigs48840_1_1).
- a tripeptidyl-peptidase I substrate + H2O -> a peptide + 2 H+ + a tripeptide in the cytosol. tripeptidyl-peptidase, encoded by (H_canaliculatus_M_contigs33460_2_1) or (H_canaliculatus_M_contigs22466_1_1) or (H_canaliculatus_M_contigs18752_2_1) or (H_canaliculatus_M_contigs53524_1_1) or (H_canaliculatus_M_contigs48475_1_1) or (H_canaliculatus_M_contigs8289_1_1) or (H_canaliculatus_M_contigs53524_1_1 and H_canaliculatus_M_contigs48424_1_1 and H_canaliculatus_M_contigs33460_1_1 and H_canaliculatus_M_contigs22466_1_1 and H_canaliculatus_M_contigs12856_3_1 and H_canaliculatus_M_contigs44758_1_1 and H_canaliculatus_M_contigs18752_2_1 and H_canaliculatus_M_contigs33460_2_1 and H_canaliculatus_M_contigs38245_1_1 and H_canaliculatus_M_contigs76179_1_1) or (H_canaliculatus_M_contigs38245_1_1) or (H_canaliculatus_M_contigs24231_1_1) or (H_canaliculatus_M_contigs12856_3_1) or (H_canaliculatus_M_contigs3057_1_1) or (H_canaliculatus_M_contigs76179_1_1) or (H_canaliculatus_M_contigs44758_1_1) or (H_canaliculatus_M_contigs48424_1_1) or (H_canaliculatus_M_contigs24231_1_1 and H_canaliculatus_M_contigs34214_1_1 and H_canaliculatus_M_contigs34227_1_1).
- a lysosomal Pro-Xaa carboxypeptidase substrate + H2O -> a peptide with a C-terminal L-proline + a proteinogenic amino acid in the cytosol. PCP, encoded by (H_canaliculatus_M_contigs21863_1_4 and H_canaliculatus_M_contigs53974_1_1) or (H_canaliculatus_M_contigs33471_1_2) or (H_canaliculatus_M_contigs25423_1_1) or (H_canaliculatus_M_contigs53974_1_1) or (H_canaliculatus_M_contigs387_2_1) or (H_canaliculatus_M_contigs25423_1_1 and H_canaliculatus_M_contigs33471_1_2 and H_canaliculatus_M_contigs21863_1_4 and H_canaliculatus_M_contigs50510_1_1 and H_canaliculatus_M_contigs53974_1_1) or (H_canaliculatus_M_contigs25423_1_1 and H_canaliculatus_M_contigs50510_1_1).
- a carboxypeptidase C substrate + H2O -> a peptide + a proteinogenic amino acid in the cytosol. 3.4.11.1-RXN, encoded by (H_canaliculatus_M_contigs25076_1_1) or (H_canaliculatus_M_contigs13702_1_1) or (H_canaliculatus_M_contigs5044_1_1 and H_canaliculatus_M_contigs47437_1_1) or (H_canaliculatus_M_contigs21827_1_1) or (H_canaliculatus_M_contigs47437_1_1) or (H_canaliculatus_M_contigs5044_1_1).
- a [peptide]-with a C-terminal L-arginine + H2O -> a peptide + L-arginine in the cytosol. CPM, encoded by (H_canaliculatus_M_contigs68606_2_1) or (H_canaliculatus_M_contigs20185_1_3) or (H_canaliculatus_M_contigs37572_1_1) or (H_canaliculatus_M_contigs23002_1_1) or (H_canaliculatus_M_contigs32500_1_1) or (H_canaliculatus_M_contigs4200_1_1) or (H_canaliculatus_M_contigs12606_2_1) or (H_canaliculatus_M_contigs2949_1_1) or (H_canaliculatus_M_contigs24261_1_1 and H_canaliculatus_M_contigs12895_1_1) or (H_canaliculatus_M_contigs31516_1_1) or (H_canaliculatus_M_contigs19212_2_1) or (H_canaliculatus_M_contigs6027_1_1) or (H_canaliculatus_M_contigs24261_1_1 and H_canaliculatus_M_contigs12895_1_1 and H_canaliculatus_M_contigs19212_2_1) or (H_canaliculatus_M_contigs5040_1_5) or (H_canaliculatus_M_contigs6926_1_1) or (H_canaliculatus_M_contigs23002_1_1 and H_canaliculatus_M_contigs32784_1_1) or (H_canaliculatus_M_contigs12895_1_1 and H_canaliculatus_M_contigs33675_1_1 and H_canaliculatus_M_contigs4200_1_1 and H_canaliculatus_M_contigs6926_1_1 and H_canaliculatus_M_contigs61891_1_1 and H_canaliculatus_M_contigs19212_2_1 and H_canaliculatus_M_contigs31516_1_1 and H_canaliculatus_M_contigs47455_2_1 and H_canaliculatus_M_contigs24261_1_1 and H_canaliculatus_M_contigs5040_1_5) or (H_canaliculatus_M_contigs51302_1_1 and H_canaliculatus_M_contigs42786_1_1 and H_canaliculatus_M_contigs38188_1_1) or (H_canaliculatus_M_contigs68606_1_1) or (H_canaliculatus_M_contigs20185_1_3 and H_canaliculatus_M_contigs2949_1_1) or (H_canaliculatus_M_contigs12895_1_1 and H_canaliculatus_M_contigs4200_1_1 and H_canaliculatus_M_contigs19212_2_1 and H_canaliculatus_M_contigs24261_1_1 and H_canaliculatus_M_contigs5040_1_5) or (H_canaliculatus_M_contigs12895_1_1 and H_canaliculatus_M_contigs4200_1_1 and H_canaliculatus_M_contigs61891_1_1 and H_canaliculatus_M_contigs19212_2_1 and H_canaliculatus_M_contigs31516_1_1 and H_canaliculatus_M_contigs47455_2_1 and H_canaliculatus_M_contigs24261_1_1 and H_canaliculatus_M_contigs5040_1_5) or (H_canaliculatus_M_contigs12895_1_1) or (H_canaliculatus_M_contigs32784_1_1) or (H_canaliculatus_M_contigs33675_1_1) or (H_canaliculatus_M_contigs47455_2_1).
- 2 L-arginine + 3 a reduced flavodoxin + 4 dioxygen -> 3 an oxidized flavodoxin + 4 H2O + 2 H+ + 2 L-citrulline + 2 nitric oxide in the cytosol. RXN-13568, encoded by (H_canaliculatus_M_contigs46709_1_1 and H_canaliculatus_M_contigs49942_1_1) or (H_canaliculatus_M_contigs46714_1_1 and H_canaliculatus_M_contigs19283_1_1) or (H_canaliculatus_M_contigs60619_2_1).
- a carboxypeptidase T substrate + H2O -> a peptide + a proteinogenic amino acid in the cytosol. 3.4.11.1-RXN, encoded by H_canaliculatus_M_contigs69990_1_1.
- a carboxypeptidase Taq substrate + H2O -> a proteinogenic amino acid + a peptide in the cytosol. 3.4.11.1-RXN, encoded by (H_canaliculatus_M_contigs13898_1_1 and H_canaliculatus_M_contigs33112_1_1 and H_canaliculatus_M_contigs61640_1_1) or (H_canaliculatus_M_contigs13898_1_1) or (H_canaliculatus_M_contigs61640_1_1) or (H_canaliculatus_M_contigs33112_1_1).
- a [protein] with C-terminal α-L-glutamate + H2O -> a peptide + L-glutamate in the cytosol. Folatepolyglutamate(n), encoded by (H_canaliculatus_M_contigs16980_2_1) or (H_canaliculatus_M_contigs759_1_1) or (H_canaliculatus_M_contigs4046_1_1) or (H_canaliculatus_M_contigs5435_1_4) or (H_canaliculatus_M_contigs3254_2_1) or (H_canaliculatus_M_contigs28931_2_1 and H_canaliculatus_M_contigs4046_1_1) or (H_canaliculatus_M_contigs4102_4_1) or (H_canaliculatus_M_contigs14962_1_1) or (H_canaliculatus_M_contigs37343_1_1) or (H_canaliculatus_M_contigs3254_2_1 and H_canaliculatus_M_contigs4102_4_1) or (H_canaliculatus_M_contigs24345_1_1) or (H_canaliculatus_M_contigs3254_2_1 and H_canaliculatus_M_contigs4102_4_1 and H_canaliculatus_M_contigs37343_1_1).
- a cathepsin X substrate + H2O -> a peptide + an L-amino acid in the cytosol. 3.4.21.92-RXN, encoded by (H_canaliculatus_M_contigs14610_1_1) or (H_canaliculatus_M_contigs27288_1_1 and H_canaliculatus_M_contigs44367_1_1) or (H_canaliculatus_M_contigs1812_1_1) or (H_canaliculatus_M_contigs46718_1_1 and H_canaliculatus_M_contigs67137_1_1 and H_canaliculatus_M_contigs8645_1_1 and H_canaliculatus_M_contigs14610_1_1) or (H_canaliculatus_M_contigs5394_1_2) or (H_canaliculatus_M_contigs8645_1_1 and H_canaliculatus_M_contigs14610_1_1) or (H_canaliculatus_M_contigs46718_1_1 and H_canaliculatus_M_contigs67137_1_1) or (H_canaliculatus_M_contigs8645_1_1) or (H_canaliculatus_M_contigs27288_1_1) or (H_canaliculatus_M_contigs44367_1_1) or (H_canaliculatus_M_contigs13935_1_1 and H_canaliculatus_M_contigs44295_1_1) or (H_canaliculatus_M_contigs57647_1_1 and H_canaliculatus_M_contigs20743_1_5 and H_canaliculatus_M_contigs8793_1_1 and H_canaliculatus_M_contigs10656_1_1) or (H_canaliculatus_M_contigs73067_1_1 and H_canaliculatus_M_contigs23525_1_2).
- N-acetylmuramoyl-L-ala-D-glu-(L)-meso-diaminopimelate -(L)-D-ala + H2O -> N-acetylmuramoyl-L-ala-D-glu + meso-diaminopimeloyl-alanine in the cytosol. endopeptidase I, encoded by H_canaliculatus_M_contigs52931_2_1.
- H2O + type-1 transmembrane proteins -> cleaved type-1 transmembrane proteins in the cytosol. rhomboid protease, encoded by (H_canaliculatus_M_contigs65330_1_1 and H_canaliculatus_M_contigs961_1_1 and H_canaliculatus_M_contigs5034_1_1) or (H_canaliculatus_M_contigs7040_1_1) or (H_canaliculatus_M_contigs25877_1_1).
- a fibrin + H2O -> a peptide + a peptide in the cytosol. actase, encoded by (H_canaliculatus_M_contigs20801_2_1 and H_canaliculatus_M_contigs53938_1_1) or (H_canaliculatus_M_contigs7522_1_1) or (H_canaliculatus_M_contigs46766_1_1) or (H_canaliculatus_M_contigs48743_1_1 and H_canaliculatus_M_contigs64252_1_1) or (H_canaliculatus_M_contigs42326_1_1) or (H_canaliculatus_M_contigs48493_1_1 and H_canaliculatus_M_contigs8166_1_1) or (H_canaliculatus_M_contigs22984_1_1) or (H_canaliculatus_M_contigs64536_1_1) or (H_canaliculatus_M_contigs669_1_1 and H_canaliculatus_M_contigs2114_1_1 and H_canaliculatus_M_contigs5098_1_1 and H_canaliculatus_M_contigs22543_1_1 and H_canaliculatus_M_contigs18821_1_1 and H_canaliculatus_M_contigs12999_1_2) or (H_canaliculatus_M_contigs64252_1_1) or (H_canaliculatus_M_contigs12914_1_1) or (H_canaliculatus_M_contigs20187_1_1) or (H_canaliculatus_M_contigs20801_1_1) or (H_canaliculatus_M_contigs8166_1_1) or (H_canaliculatus_M_contigs10263_1_2 and H_canaliculatus_M_contigs41815_1_1 and H_canaliculatus_M_contigs42326_1_1 and H_canaliculatus_M_contigs29701_1_1 and H_canaliculatus_M_contigs3153_1_1 and H_canaliculatus_M_contigs19690_1_1 and H_canaliculatus_M_contigs722_2_1) or (H_canaliculatus_M_contigs21406_1_1) or (H_canaliculatus_M_contigs41815_1_1 and H_canaliculatus_M_contigs722_2_1 and H_canaliculatus_M_contigs10263_1_2 and H_canaliculatus_M_contigs3153_1_1) or (H_canaliculatus_M_contigs53023_1_1 and H_canaliculatus_M_contigs33344_1_1) or (H_canaliculatus_M_contigs12999_1_2 and H_canaliculatus_M_contigs18821_1_1 and H_canaliculatus_M_contigs5098_1_1 and H_canaliculatus_M_contigs2114_1_1) or (H_canaliculatus_M_contigs29701_1_1) or (H_canaliculatus_M_contigs14450_1_1) or (H_canaliculatus_M_contigs59832_1_1 and H_canaliculatus_M_contigs10109_1_1 and H_canaliculatus_M_contigs73708_1_1) or (H_canaliculatus_M_contigs51187_1_1 and H_canaliculatus_M_contigs29843_1_1) or (H_canaliculatus_M_contigs19690_1_1) or (H_canaliculatus_M_contigs26032_1_1).
- a peptide with a leader sequence + H2O -> a peptide + a leader sequence in the cytosol. Escherichia coli leader peptidase, encoded by (H_canaliculatus_M_contigs76311_1_1 and H_canaliculatus_M_contigs34538_1_1) or (H_canaliculatus_M_contigs22922_1_1) or (H_canaliculatus_M_contigs5442_1_1) or (H_canaliculatus_M_contigs8550_1_1) or (H_canaliculatus_M_contigs76311_1_1) or (H_canaliculatus_M_contigs73072_1_1 and H_canaliculatus_M_contigs39997_1_1) or (H_canaliculatus_M_contigs5442_1_1 and H_canaliculatus_M_contigs76311_1_1 and H_canaliculatus_M_contigs34538_1_1) or (H_canaliculatus_M_contigs3787_1_1) or (H_canaliculatus_M_contigs45470_1_1) or (H_canaliculatus_M_contigs34538_1_1).
- a bleomycin + H2O -> a deamido-bleomycin + ammonium in the cytosol. aminopeptidase C (Lactococcus lactis) [4], encoded by (H_canaliculatus_M_contigs9507_3_1 and H_canaliculatus_M_contigs11372_2_1 and H_canaliculatus_M_contigs28045_1_1 and H_canaliculatus_M_contigs60693_1_1 and H_canaliculatus_M_contigs37844_1_1) or (H_canaliculatus_M_contigs37844_1_1) or (H_canaliculatus_M_contigs9507_3_1) or (H_canaliculatus_M_contigs28045_1_1) or (H_canaliculatus_M_contigs60693_1_1) or (H_canaliculatus_M_contigs9507_3_1 and H_canaliculatus_M_contigs28045_1_1).
- a calpain-2 substrate + H2O -> 2 a peptide + 2 H+ in the cytosol. calcium-activated neutral protease II, encoded by H_canaliculatus_M_contigs62760_1_1 and H_canaliculatus_M_contigs35323_1_2 and H_canaliculatus_M_contigs31016_1_1.
- a calpain-3 substrate + H2O -> 2 a peptide + 2 H+ in the cytosol. 3.4.22.54-RXN, encoded by (H_canaliculatus_M_contigs62760_1_1 and H_canaliculatus_M_contigs35323_1_2 and H_canaliculatus_M_contigs31016_1_1) or (H_canaliculatus_M_contigs30647_1_1).
- H2O + a small ubiquitin-like modifier (SUMO) propeptide -> a mature small ubiquitin-like modifier (SUMO) peptide in the cytosol. Smt3-protein conjugate proteinase, encoded by (H_canaliculatus_M_contigs10421_1_1) or (H_canaliculatus_M_contigs16649_1_1) or (H_canaliculatus_M_contigs26204_2_1 and H_canaliculatus_M_contigs10695_2_1) or (H_canaliculatus_M_contigs43666_1_1 and H_canaliculatus_M_contigs55175_1_1) or (H_canaliculatus_M_contigs2022_2_1) or (H_canaliculatus_M_contigs1465_1_1) or (H_canaliculatus_M_contigs13071_1_1) or (H_canaliculatus_M_contigs10695_2_1 and H_canaliculatus_M_contigs26204_2_1 and H_canaliculatus_M_contigs3465_1_1) or (H_canaliculatus_M_contigs5780_1_1) or (H_canaliculatus_M_contigs4281_1_1) or (H_canaliculatus_M_contigs332_1_1) or (H_canaliculatus_M_contigs1465_1_1 and H_canaliculatus_M_contigs332_1_1 and H_canaliculatus_M_contigs5780_1_1 and H_canaliculatus_M_contigs6996_1_1) or (H_canaliculatus_M_contigs30910_1_1 and H_canaliculatus_M_contigs29728_1_1 and H_canaliculatus_M_contigs43666_1_1 and H_canaliculatus_M_contigs22495_1_2 and H_canaliculatus_M_contigs55175_1_1 and H_canaliculatus_M_contigs72759_1_1 and H_canaliculatus_M_contigs60405_1_1) or (H_canaliculatus_M_contigs766_3_1) or (H_canaliculatus_M_contigs6996_1_1) or (H_canaliculatus_M_contigs40229_1_1 and H_canaliculatus_M_contigs55620_1_1) or (H_canaliculatus_M_contigs43666_1_1) or (H_canaliculatus_M_contigs3465_1_1) or (H_canaliculatus_M_contigs26204_1_1 and H_canaliculatus_M_contigs54081_1_1) or (H_canaliculatus_M_contigs52834_1_1) or (H_canaliculatus_M_contigs30910_1_1) or (H_canaliculatus_M_contigs332_1_1 and H_canaliculatus_M_contigs6996_1_1) or (H_canaliculatus_M_contigs29968_1_1) or (H_canaliculatus_M_contigs40229_1_1) or (H_canaliculatus_M_contigs72759_1_1) or (H_canaliculatus_M_contigs55175_1_1) or (H_canaliculatus_M_contigs30910_1_1 and H_canaliculatus_M_contigs29728_1_1 and H_canaliculatus_M_contigs60405_1_1) or (H_canaliculatus_M_contigs22495_1_2) or (H_canaliculatus_M_contigs73477_1_1).
- H2O + a chymosin substrate -> 2 a peptide + 2 H+ in the cytosol. chymosin, encoded by (H_canaliculatus_M_contigs26139_1_1 and H_canaliculatus_M_contigs4910_1_1 and H_canaliculatus_M_contigs32553_1_1) or (H_canaliculatus_M_contigs4910_1_1) or (H_canaliculatus_M_contigs32553_1_1) or (H_canaliculatus_M_contigs32553_1_1 and H_canaliculatus_M_contigs4910_1_1) or (H_canaliculatus_M_contigs8783_1_1) or (H_canaliculatus_M_contigs41142_1_1).
- a type IV prepilin + H2O -> a [protein] C-terminal glycine + an N-terminal L-phenylalanyl-[type IV prepilin] in the cytosol. prepilin peptidase, encoded by (H_canaliculatus_M_contigs69831_1_1) or (H_canaliculatus_M_contigs43243_1_1).
- H2O + a collagen -> 2 H+ + 2 a peptide in the cytosol. Achromobacter iophagus collagenase, encoded by H_canaliculatus_M_contigs14215_1_1.
- an insulysin substrate + H2O -> 2 a peptide + 2 H+ in the cytosol. IDE, encoded by (H_canaliculatus_M_contigs19301_1_1 and H_canaliculatus_M_contigs18767_1_1 and H_canaliculatus_M_contigs65363_1_1 and H_canaliculatus_M_contigs12865_1_1 and H_canaliculatus_M_contigs17323_1_1) or (H_canaliculatus_M_contigs9861_1_1 and H_canaliculatus_M_contigs28731_1_1 and H_canaliculatus_M_contigs29256_1_1) or (H_canaliculatus_M_contigs57145_1_1 and H_canaliculatus_M_contigs70135_1_1) or (H_canaliculatus_M_contigs63851_1_1 and H_canaliculatus_M_contigs29256_1_1 and H_canaliculatus_M_contigs60971_1_1 and H_canaliculatus_M_contigs28731_1_1 and H_canaliculatus_M_contigs14347_1_1 and H_canaliculatus_M_contigs9861_1_1) or (H_canaliculatus_M_contigs7236_1_1 and H_canaliculatus_M_contigs19301_1_1 and H_canaliculatus_M_contigs23081_1_1 and H_canaliculatus_M_contigs18767_1_1 and H_canaliculatus_M_contigs5181_1_1 and H_canaliculatus_M_contigs65363_1_1 and H_canaliculatus_M_contigs44515_1_3 and H_canaliculatus_M_contigs55074_1_1 and H_canaliculatus_M_contigs1419_1_1 and H_canaliculatus_M_contigs12865_1_1 and H_canaliculatus_M_contigs17323_1_1) or (H_canaliculatus_M_contigs4834_1_1 and H_canaliculatus_M_contigs3187_1_1 and H_canaliculatus_M_contigs4834_3_1) or (H_canaliculatus_M_contigs14881_1_1) or (H_canaliculatus_M_contigs70068_1_1) or (H_canaliculatus_M_contigs38252_1_1) or (H_canaliculatus_M_contigs4834_1_1 and H_canaliculatus_M_contigs4834_3_1) or (H_canaliculatus_M_contigs19301_1_1 and H_canaliculatus_M_contigs18767_1_1 and H_canaliculatus_M_contigs5181_1_1 and H_canaliculatus_M_contigs65363_1_1 and H_canaliculatus_M_contigs44515_1_3 and H_canaliculatus_M_contigs12865_1_1 and H_canaliculatus_M_contigs17323_1_1) or (H_canaliculatus_M_contigs48003_1_1) or (H_canaliculatus_M_contigs18031_1_1) or (H_canaliculatus_M_contigs12865_1_1) or (H_canaliculatus_M_contigs6567_1_1) or (H_canaliculatus_M_contigs44515_1_3 and H_canaliculatus_M_contigs5181_1_1) or (H_canaliculatus_M_contigs17007_1_1 and H_canaliculatus_M_contigs59795_1_1) or (H_canaliculatus_M_contigs7236_1_1) or (H_canaliculatus_M_contigs7862_1_1) or (H_canaliculatus_M_contigs55572_1_1) or (H_canaliculatus_M_contigs52172_1_1 and H_canaliculatus_M_contigs12342_1_1 and H_canaliculatus_M_contigs25622_1_1 and H_canaliculatus_M_contigs12896_1_1) or (H_canaliculatus_M_contigs16867_1_1) or (H_canaliculatus_M_contigs3187_1_1) or (H_canaliculatus_M_contigs4834_1_1) or (H_canaliculatus_M_contigs36809_1_1) or (H_canaliculatus_M_contigs47469_1_1) or (H_canaliculatus_M_contigs28774_1_1) or (H_canaliculatus_M_contigs52172_1_1) or (H_canaliculatus_M_contigs30907_1_1 and H_canaliculatus_M_contigs29303_1_1 and H_canaliculatus_M_contigs6567_1_1 and H_canaliculatus_M_contigs16867_1_1) or (H_canaliculatus_M_contigs70135_1_1) or (H_canaliculatus_M_contigs55074_1_1) or (H_canaliculatus_M_contigs7862_1_1 and H_canaliculatus_M_contigs5181_2_1 and H_canaliculatus_M_contigs12269_1_1 and H_canaliculatus_M_contigs15702_1_3) or (H_canaliculatus_M_contigs57145_1_1 and H_canaliculatus_M_contigs48003_1_1 and H_canaliculatus_M_contigs70135_1_1) or (H_canaliculatus_M_contigs17007_1_1) or (H_canaliculatus_M_contigs47469_1_1 and H_canaliculatus_M_contigs57145_1_1 and H_canaliculatus_M_contigs48003_1_1 and H_canaliculatus_M_contigs70135_1_1) or (H_canaliculatus_M_contigs7862_1_1 and H_canaliculatus_M_contigs12269_1_1) or (H_canaliculatus_M_contigs75298_1_1 and H_canaliculatus_M_contigs70068_1_1) or (H_canaliculatus_M_contigs1419_1_1 and H_canaliculatus_M_contigs23081_1_1) or (H_canaliculatus_M_contigs17323_1_1 and H_canaliculatus_M_contigs65363_1_1 and H_canaliculatus_M_contigs19301_1_1 and H_canaliculatus_M_contigs18767_1_1) or (H_canaliculatus_M_contigs12269_1_1 and H_canaliculatus_M_contigs55572_1_1 and H_canaliculatus_M_contigs38252_1_1 and H_canaliculatus_M_contigs26420_2_1 and H_canaliculatus_M_contigs15702_1_3 and H_canaliculatus_M_contigs25622_1_1 and H_canaliculatus_M_contigs75298_1_1 and H_canaliculatus_M_contigs17007_1_1 and H_canaliculatus_M_contigs52172_1_1 and H_canaliculatus_M_contigs7862_1_1 and H_canaliculatus_M_contigs5181_2_1 and H_canaliculatus_M_contigs14881_1_1 and H_canaliculatus_M_contigs59795_1_1 and H_canaliculatus_M_contigs70190_1_1 and H_canaliculatus_M_contigs35850_1_1 and H_canaliculatus_M_contigs70068_1_1 and H_canaliculatus_M_contigs12896_1_1 and H_canaliculatus_M_contigs28774_1_1 and H_canaliculatus_M_contigs12342_1_1) or (H_canaliculatus_M_contigs14347_1_1) or (H_canaliculatus_M_contigs30907_1_1) or (H_canaliculatus_M_contigs11813_1_1) or (H_canaliculatus_M_contigs26420_1_1).
- a mitochondrial preprotein including a mitochondrial targeting sequence + H2O -> an MPP-processed mitochondrial protein + a peptide in the cytosol. MPP, encoded by (H_canaliculatus_M_contigs44920_1_1) or (H_canaliculatus_M_contigs9733_1_1) or (H_canaliculatus_M_contigs2338_1_1) or (H_canaliculatus_M_contigs21322_1_1) or (H_canaliculatus_M_contigs21763_1_1) or (H_canaliculatus_M_contigs845_1_2) or (H_canaliculatus_M_contigs5075_1_1) or (H_canaliculatus_M_contigs44920_1_1 and H_canaliculatus_M_contigs6588_1_1) or (H_canaliculatus_M_contigs44920_1_1 and H_canaliculatus_M_contigs6588_1_1 and H_canaliculatus_M_contigs5075_1_1) or (H_canaliculatus_M_contigs56721_1_1 and H_canaliculatus_M_contigs8930_1_1) or (H_canaliculatus_M_contigs8930_1_1) or (H_canaliculatus_M_contigs6588_1_1) or (H_canaliculatus_M_contigs56721_1_1) or (H_canaliculatus_M_contigs22115_1_1) or (H_canaliculatus_M_contigs77565_1_1) or (H_canaliculatus_M_contigs56407_1_1) or (H_canaliculatus_M_contigs43678_1_1) or (H_canaliculatus_M_contigs5075_1_1 and H_canaliculatus_M_contigs44920_1_1 and H_canaliculatus_M_contigs6588_1_1 and H_canaliculatus_M_contigs22115_1_1 and H_canaliculatus_M_contigs2338_2_1 and H_canaliculatus_M_contigs71297_1_1) or (H_canaliculatus_M_contigs46354_1_1) or (H_canaliculatus_M_contigs55001_1_1) or (H_canaliculatus_M_contigs55700_2_1).
- an MPP-processed mitochondrial protein + H2O -> an octapeptide + a fully-processed mitochondrial protein in the cytosol. MIP, encoded by (H_canaliculatus_M_contigs7847_3_1 and H_canaliculatus_M_contigs64708_1_1) or (H_canaliculatus_M_contigs49594_1_1) or (H_canaliculatus_M_contigs15479_3_1) or (H_canaliculatus_M_contigs12734_1_1) or (H_canaliculatus_M_contigs51585_1_2) or (H_canaliculatus_M_contigs7847_3_1) or (H_canaliculatus_M_contigs49594_1_1 and H_canaliculatus_M_contigs12734_1_1) or (H_canaliculatus_M_contigs64708_1_1) or (H_canaliculatus_M_contigs7847_3_1 and H_canaliculatus_M_contigs64708_1_1 and H_canaliculatus_M_contigs15479_3_1).
- H2O + big endothelin -> endothelin 1 + a peptide in the cytosol. ECE-1, encoded by (H_canaliculatus_M_contigs220_1_2) or (H_canaliculatus_M_contigs73613_1_1).
- H2O + an N-formyl-L-methionylaminoacyl-tRNA -> a L-methionylaminoacyl-tRNA + formate in the cytosol. N-formyl-L-methionylaminoacyl-tRNA amidohydrolase, encoded by H_canaliculatus_M_contigs21622_1_1 and H_canaliculatus_M_contigs49476_1_1.
- a [protein] N-terminal-formyl-L-methionine + H2O -> an N-terminal L-methionyl-[protein] + formate in the cytosol. Formyl-L-methionyl peptide amidohydrolase, encoded by H_canaliculatus_M_contigs21622_1_1 and H_canaliculatus_M_contigs49476_1_1.
- a nitrile + 2 H2O -> a carboxylate + ammonium in the cytosol. nitrilase, encoded by (H_canaliculatus_M_contigs8677_1_1 and H_canaliculatus_M_contigs36929_2_2) or (H_canaliculatus_M_contigs10768_1_1) or (H_canaliculatus_M_contigs8677_1_1) or (H_canaliculatus_M_contigs5081_1_1) or (H_canaliculatus_M_contigs36929_2_2).
- P1,P4-bis(5'-guanosyl) tetraphosphate + H2O -> GTP + GMP + 2 H+ in the cytosol. P1,P4-Bis(5'-nucleosyl)-tetraphosphate nucleotidohydrolase, encoded by (H_canaliculatus_M_contigs48248_1_1 and H_canaliculatus_M_contigs66991_1_2 and H_canaliculatus_M_contigs12584_1_2) or (H_canaliculatus_M_contigs12584_4_1 and H_canaliculatus_M_contigs50933_1_1) or (H_canaliculatus_M_contigs48248_1_1 and H_canaliculatus_M_contigs12584_4_1 and H_canaliculatus_M_contigs50933_1_1 and H_canaliculatus_M_contigs66991_1_2 and H_canaliculatus_M_contigs12584_1_2 and H_canaliculatus_M_contigs21132_1_1 and H_canaliculatus_M_contigs12584_2_1).
- H2O + a pyrophosphate-containing inositol phosphate -> phosphate + a myo-inositol-polyphosphate in the cytosol. DIPP, encoded by (H_canaliculatus_M_contigs34655_1_1) or (H_canaliculatus_M_contigs33196_1_1) or (H_canaliculatus_M_contigs17348_1_1) or (H_canaliculatus_M_contigs3390_1_1).
- a phospholipid [extracellular] + ATP [cytosol] + H2O [cytosol] -> a phospholipid [cytosol] + ADP [cytosol] + phosphate [cytosol] + H+ [cytosol]. ATP phosphohydrolase (phospholipid-flipping), encoded by (H_canaliculatus_M_contigs38962_1_1) or (H_canaliculatus_M_contigs63580_1_1) or (H_canaliculatus_M_contigs107_1_1) or (H_canaliculatus_M_contigs6032_1_1 and H_canaliculatus_M_contigs21569_1_1) or (H_canaliculatus_M_contigs19074_1_2) or (H_canaliculatus_M_contigs49688_1_1) or (H_canaliculatus_M_contigs27510_1_1) or (H_canaliculatus_M_contigs1672_3_1) or (H_canaliculatus_M_contigs72851_1_1) or (H_canaliculatus_M_contigs29192_1_1) or (H_canaliculatus_M_contigs29128_1_1) or (H_canaliculatus_M_contigs56015_1_1) or (H_canaliculatus_M_contigs52226_2_1) or (H_canaliculatus_M_contigs4620_1_1 and H_canaliculatus_M_contigs2317_1_1) or (H_canaliculatus_M_contigs24223_1_1) or (H_canaliculatus_M_contigs4439_1_1) or (H_canaliculatus_M_contigs7009_1_1) or (H_canaliculatus_M_contigs2317_1_1) or (H_canaliculatus_M_contigs30551_1_1) or (H_canaliculatus_M_contigs21569_1_1) or (H_canaliculatus_M_contigs42264_1_1) or (H_canaliculatus_M_contigs4620_1_1) or (H_canaliculatus_M_contigs19074_1_2 and H_canaliculatus_M_contigs24223_1_1) or (H_canaliculatus_M_contigs58804_1_1) or (H_canaliculatus_M_contigs19605_1_2 and H_canaliculatus_M_contigs29128_1_1) or (H_canaliculatus_M_contigs49014_1_3) or (H_canaliculatus_M_contigs23801_1_1) or (H_canaliculatus_M_contigs9586_1_4 and H_canaliculatus_M_contigs19278_1_1 and H_canaliculatus_M_contigs56015_1_1) or (H_canaliculatus_M_contigs39899_1_1 and H_canaliculatus_M_contigs23886_1_1) or (H_canaliculatus_M_contigs17083_1_2) or (H_canaliculatus_M_contigs49014_1_3 and H_canaliculatus_M_contigs56642_1_1) or (H_canaliculatus_M_contigs21619_1_1) or (H_canaliculatus_M_contigs55714_2_1 and H_canaliculatus_M_contigs61362_1_1) or (H_canaliculatus_M_contigs2224_1_1) or (H_canaliculatus_M_contigs23801_1_1 and H_canaliculatus_M_contigs20719_1_1) or (H_canaliculatus_M_contigs30837_1_1 and H_canaliculatus_M_contigs29192_1_1) or (H_canaliculatus_M_contigs13774_1_1 and H_canaliculatus_M_contigs4620_1_1 and H_canaliculatus_M_contigs2317_1_1) or (H_canaliculatus_M_contigs19074_1_2 and H_canaliculatus_M_contigs24223_1_1 and H_canaliculatus_M_contigs13992_1_1) or (H_canaliculatus_M_contigs39899_1_1) or (H_canaliculatus_M_contigs57612_1_1) or (H_canaliculatus_M_contigs6032_1_1) or (H_canaliculatus_M_contigs72851_1_1 and H_canaliculatus_M_contigs38962_1_1) or (H_canaliculatus_M_contigs19278_1_1) or (H_canaliculatus_M_contigs53565_1_1) or (H_canaliculatus_M_contigs49014_1_3 and H_canaliculatus_M_contigs49688_1_1 and H_canaliculatus_M_contigs56642_1_1) or (H_canaliculatus_M_contigs4111_1_1) or (H_canaliculatus_M_contigs65586_1_1 and H_canaliculatus_M_contigs57612_1_1 and H_canaliculatus_M_contigs30551_1_1) or (H_canaliculatus_M_contigs49688_1_1 and H_canaliculatus_M_contigs17083_1_2 and H_canaliculatus_M_contigs4111_1_1 and H_canaliculatus_M_contigs56642_1_1 and H_canaliculatus_M_contigs49014_1_3) or (H_canaliculatus_M_contigs60658_1_1) or (H_canaliculatus_M_contigs56038_1_1).
- H2O [cytosol] + K+ [extracellular] + ATP [cytosol] + H+ [cytosol] -> ADP [cytosol] + phosphate [cytosol] + H+ [cytosol] + K+ [cytosol]. Potassium ABC transporter, encoded by (H_canaliculatus_M_contigs11484_1_1 and H_canaliculatus_M_contigs54214_1_1) or (H_canaliculatus_M_contigs41079_2_1) or (H_canaliculatus_M_contigs18633_2_1) or (H_canaliculatus_M_contigs11484_1_1 and H_canaliculatus_M_contigs11029_1_1 and H_canaliculatus_M_contigs54214_1_1) or (H_canaliculatus_M_contigs25295_1_1) or (H_canaliculatus_M_contigs63982_1_1) or (H_canaliculatus_M_contigs18633_1_1) or (H_canaliculatus_M_contigs4928_1_1) or (H_canaliculatus_M_contigs54214_1_1) or (H_canaliculatus_M_contigs77008_1_1) or (H_canaliculatus_M_contigs36545_2_1 and H_canaliculatus_M_contigs77008_1_1 and H_canaliculatus_M_contigs18633_1_1 and H_canaliculatus_M_contigs63982_1_1 and H_canaliculatus_M_contigs41079_2_1) or (H_canaliculatus_M_contigs31418_1_1) or (H_canaliculatus_M_contigs11029_3_1) or (H_canaliculatus_M_contigs66512_1_1).
- H2O [cytosol] + ATP [cytosol] + an oligopeptide [extracellular] -> an oligopeptide [cytosol] + phosphate [cytosol] + ADP [cytosol] + H+ [cytosol]. Dipeptide transport via ABC system (ala-asp), encoded by (H_canaliculatus_M_contigs22279_1_1) or (H_canaliculatus_M_contigs3985_1_1) or (H_canaliculatus_M_contigs22281_1_1 and H_canaliculatus_M_contigs22279_1_1 and H_canaliculatus_M_contigs22161_1_1 and H_canaliculatus_M_contigs33530_1_1) or (H_canaliculatus_M_contigs22279_1_1 and H_canaliculatus_M_contigs33530_1_1).
- an oligopeptide + H2O -> 2 a peptide in the cytosol. 68000-M signalpeptide hydrolase, encoded by (H_canaliculatus_M_contigs55849_1_1) or (H_canaliculatus_M_contigs68098_1_1 and H_canaliculatus_M_contigs35843_1_1) or (H_canaliculatus_M_contigs35905_1_1) or (H_canaliculatus_M_contigs6198_1_1) or (H_canaliculatus_M_contigs11286_1_2) or (H_canaliculatus_M_contigs42122_2_1 and H_canaliculatus_M_contigs58734_1_1 and H_canaliculatus_M_contigs35905_1_1) or (H_canaliculatus_M_contigs35843_1_1 and H_canaliculatus_M_contigs6198_1_1 and H_canaliculatus_M_contigs68098_1_1) or (H_canaliculatus_M_contigs16610_1_2) or (H_canaliculatus_M_contigs68098_1_1) or (H_canaliculatus_M_contigs31844_1_1 and H_canaliculatus_M_contigs55849_1_1 and H_canaliculatus_M_contigs32942_2_1) or (H_canaliculatus_M_contigs32942_2_1) or (H_canaliculatus_M_contigs42122_2_1) or (H_canaliculatus_M_contigs16610_1_2 and H_canaliculatus_M_contigs11286_1_2).
- H2O + an oligopeptide -> 2 a peptide in the cytosol. 68000-M signalpeptide hydrolase, encoded by H_canaliculatus_M_contigs51585_1_2.
- H2O + an oligopeptide -> 2 a peptide in the cytosol. 68000-M signalpeptide hydrolase, encoded by (H_canaliculatus_M_contigs38908_1_1) or (H_canaliculatus_M_contigs13789_1_1) or (H_canaliculatus_M_contigs16002_1_1 and H_canaliculatus_M_contigs16002_2_1 and H_canaliculatus_M_contigs4071_1_1 and H_canaliculatus_M_contigs38908_1_1) or (H_canaliculatus_M_contigs16002_2_1) or (H_canaliculatus_M_contigs4071_1_1) or (H_canaliculatus_M_contigs16002_1_1).